Xylene degradation in Caulobacter sp. (strain K31)
Subsystem of Path2Models BMID000000140986, a genome-scale metabolic model of Caulobacter sp. (strain K31). It holds 6 reactions and 20 genes.
The model assigns no subsystems; reactions are grouped by the KEGG pathway of their KEGG reaction, so a group may be only a fragment of its pathway. Arrows are two-way because the pipeline did not curate directions.

reaction | equation | compartment | EC | gene rule | PMID
R02601 | H2O + 2-Hydroxy-2,4-pentadienoate <-> 4-hydroxy-2-oxopentanoate | intracellular | 4.2.1.-, 4.2.1.80 | Caul_1767 or MetaCyc_GH0Y_1780_MONOMER | -
4-hydroxy-2-oxopentanoate pyruvate-lyase (acetaldehyde-forming) | pyruvate + acetaldehyde <-> 4-hydroxy-2-oxopentanoate | intracellular | 4.1.3.39 | MetaCyc_GH0Y_3820_MONOMER | -
R05247 | H(+) + NADH(2-) + dioxygen + p-cumate <-> cis-5,6-dihydroxy-4-isopropylcyclohexa-1,3-dienecarboxylate + NAD(+) | intracellular | 1.13.11.-, 1.14.12.- | Caul_1879 or Caul_4836 | -
acetaldehyde:NAD+ oxidoreductase (CoA-acetylating) | H(+) + NADH(2-) + acetyl-CoA(4-) <-> CoA + acetaldehyde + NAD(+) | intracellular | 1.2.1.10 | MetaCyc_GH0Y_5495_MONOMER or MetaCyc_GH0Y_442_MONOMER or MetaCyc_GH0Y_447_MONOMER or MetaCyc_GH0Y_461_MONOMER or MetaCyc_GH0Y_1137_MONOMER or MetaCyc_GH0Y_2356_MONOMER or MetaCyc_GH0Y_2391_MONOMER or MetaCyc_GH0Y_2408_MONOMER or MetaCyc_GH0Y_2764_MONOMER or MetaCyc_GH0Y_3274_MONOMER or MetaCyc_GH0Y_3653_MONOMER or MetaCyc_GH0Y_3660_MONOMER or MetaCyc_GH0Y_3827_MONOMER or MetaCyc_GH0Y_4004_MONOMER or MetaCyc_GH0Y_4391_MONOMER | -
R05297 | 2-Hydroxy-cis-hex-2,4-dienoate + H2O <-> 4-hydroxy-2-oxohexanoate | intracellular | 4.2.1.132, 4.2.1.80 | Caul_1767 | -
R05298 | pyruvate + propanal <-> 4-hydroxy-2-oxohexanoate | intracellular | 4.1.3.-, 4.1.3.39 | - | -